Organism: Bordetella genomosp. 9. Proteins placed by automatic annotation (unreviewed entries).

Member: glucosamine-1-phosphate N-acetyltransferase (EC 2.3.1.157); UDP-N-acetylglucosamine diphosphorylase (EC 2.7.7.23). Genes: glmU (CAL13_00730, A0A1W6YV80), glmU (CAL26_28145, A0A261R9J5)
  alpha-D-glucosamine 1-phosphate + acetyl-CoA = N-acetyl-alpha-D-glucosamine 1-phosphate + CoA + H(+) [RHEA:13725]
  N-acetyl-alpha-D-glucosamine 1-phosphate + UTP + H(+) = UDP-N-acetyl-alpha-D-glucosamine + diphosphate [RHEA:13509]
Member: UDP-3-O-(3-hydroxymyristoyl)glucosamine N-acyltransferase (EC 2.3.1.191). Genes: lpxD (CAL13_12285, A0A1W6Z1B4), lpxD (CAL26_12105, A0A261R0B0)
  a UDP-3-O-[(3R)-3-hydroxyacyl]-alpha-D-glucosamine + a (3R)-hydroxyacyl-[ACP] = a UDP-2-N,3-O-bis[(3R)-3-hydroxyacyl]-alpha-D-glucosamine + holo-[ACP] + H(+) [RHEA:53836]
Member: lipid-A-disaccharide synthase (EC 2.4.1.182). Genes: lpxB (CAL13_12270, A0A1W6Z0Q4), lpxB (CAL26_12120, A0A261R161)
  a lipid X + a UDP-2-N,3-O-bis[(3R)-3-hydroxyacyl]-alpha-D-glucosamine = a lipid A disaccharide + UDP + H(+) [RHEA:67828]

Pathway: LPS lipid A biosynthesis (bacterial outer membrane biogenesis) in Bordetella genomosp. 9.
